Folate transport and metabolism - Lactobacillus acidophilus La-14
KEGG pathway lad04981
Organism: Lactobacillus acidophilus La-14 (Prokaryotes > Bacteria > Bacilli > Lactobacillus)
Genes are placed on KEGG's reference pathway by orthology. The organism may not use every step.
Class: Organismal Systems > Digestive system

Genes
- LA14_1501: 5-formyltetrahydrofolate cyclo-ligase [K01934; EC 6.3.3.2]
- LA14_0923: Dihydrofolate reductase [K00287; EC 1.5.1.3]
- LA14_0254: Serine hydroxymethyltransferase [K00600; EC 2.1.2.1]
- LA14_0922: Thymidylate synthase [K00560; EC 2.1.1.45]
- LA14_1018: Homocysteine S-methyltransferase [K00547; EC 2.1.1.10]
